Chlorophyll biosynthesis in Mikania micrantha

Class: Porphyrin-containing compound metabolism. Proteins placed by automatic annotation (unreviewed entries).

Member: protochlorophyllide reductase (EC 1.3.1.33). Genes: E3N88_34728 (A0A5N6LZ40), E3N88_26138 (A0A5N6N6Q6), E3N88_02138 (A0A5N6Q372)
  chlorophyllide a + NADP(+) = protochlorophyllide a + NADPH + H(+) [RHEA:11132]
Member: magnesium chelatase (EC 6.6.1.1). Genes: E3N88_19104 (A0A5N6NPY9), E3N88_02914 (A0A5N6Q7D7)
  protoporphyrin IX + Mg(2+) + ATP + H2O = Mg-protoporphyrin IX + ADP + phosphate + 3 H(+) [RHEA:13961]
Member: glutamate-1-semialdehyde 2,1-aminomutase (EC 5.4.3.8). Genes: E3N88_21195 (A0A5N6NJ90)
  (S)-4-amino-5-oxopentanoate = 5-aminolevulinate [RHEA:14265]
Member: magnesium-protoporphyrin IX monomethyl ester (oxidative) cyclase (EC 1.14.13.81). Genes: E3N88_10912 (A0A5N6PBW9), E3N88_10935 (A0A5N6PE30)
  Mg-protoporphyrin IX 13-monomethyl ester + 3 NADPH + 3 O2 + 2 H(+) = 3,8-divinyl protochlorophyllide a + 3 NADP(+) + 5 H2O [RHEA:33235]
Member: 3,8-divinyl protochlorophyllide a 8-vinyl-reductase (NADPH) (EC 1.3.1.75). Genes: E3N88_17212 (A0A5N6NR79)
  protochlorophyllide a + NADP(+) = 3,8-divinyl protochlorophyllide a + NADPH + H(+) [RHEA:48884]
Other members. Genes: E3N88_24106 (A0A5N6NHN9), E3N88_00492 (A0A5N6PZY6)
